Tyrosine, Tryptophan, and Phenylalanine Metabolism in Vitreoscilla stercoraria DSM 513
Subsystem of EMBL GEMs Vitreoscilla stercoraria DSM 513, a genome-scale metabolic model of Vitreoscilla stercoraria DSM 513. It holds 20 reactions and 22 genes.
The model file names no subsystems; reactions are grouped by the subsystem or pathway that their identifiers have in BiGG, VMH, KEGG or MetaCyc, so a group may be only a fragment of its pathway.

- D-Erythrose 4-phosphate + H2O + Phosphoenolpyruvate → 2-Dehydro-3-deoxy-D-arabino-heptonate 7-phosphate + Phosphate in the cytosol. 3-deoxy-D-arabino-heptulosonate 7-phosphate synthetase (EC 2.5.1.54), encoded by WP_019958459.1 or WP_019958619.1.
- 2-Dehydro-3-deoxy-D-arabino-heptonate 7-phosphate → 3-Dehydroquinate + Phosphate in the cytosol. 3-dehydroquinate synthase (EC 4.2.3.4), encoded by WP_026353513.1.
- 3-Dehydroquinate → 3-Dehydroshikimate + H2O in the cytosol. 3-dehydroquinate dehydratase, irreversible (EC 4.2.1.10), encoded by WP_019958889.1.
- 3-Dehydroshikimate + H+ + NADPH ⇌ NADP+ + Shikimate in the cytosol. Shikimate dehydrogenase (EC 1.1.1.282), encoded by WP_019957825.1 or WP_019958471.1.
- ATP + Shikimate → ADP + H+ + Shikimate 5-phosphate in the cytosol. Shikimate kinase (EC 2.7.1.71), encoded by WP_019958124.1.
- Phosphoenolpyruvate + Shikimate 5-phosphate ⇌ 5-O-(1-Carboxyvinyl)-3-phosphoshikimate + Phosphate in the cytosol. 3-phosphoshikimate 1-carboxyvinyltransferase (EC 2.5.1.19), encoded by WP_019957568.1 or WP_026353367.1.
- 5-O-(1-Carboxyvinyl)-3-phosphoshikimate → Chorismate + Phosphate in the cytosol. Chorismate synthase (EC 4.2.3.5), encoded by WP_019958442.1.
- Chorismate + L-Glutamine → Anthranilate + L-Glutamate + H+ + Pyruvate in the cytosol. Anthranilate synthase (EC 4.1.3.27), encoded by WP_019958440.1 and WP_026353600.1.
- Anthranilate + 5-Phospho-alpha-D-ribose 1-diphosphate → Diphosphate + N-(5-Phospho-D-ribosyl)anthranilate in the cytosol. Anthranilate phosphoribosyltransferase (EC 2.4.2.18), encoded by WP_019958651.1.
- N-(5-Phospho-D-ribosyl)anthranilate → 1-(2-Carboxyphenylamino)-1-deoxy-D-ribulose 5-phosphate in the cytosol. Phosphoribosylanthranilate isomerase (irreversible) (EC 5.3.1.24), encoded by WP_019957273.1.
- 1-(2-Carboxyphenylamino)-1-deoxy-D-ribulose 5-phosphate + H+ → C'-(3-Indolyl)-glycerol 3-phosphate + CO2 + H2O in the cytosol. Indole-3-glycerol-phosphate synthase (EC 4.1.1.48), encoded by WP_019957108.1.
- C'-(3-Indolyl)-glycerol 3-phosphate + L-Serine → Glyceraldehyde 3-phosphate + H2O + L-Tryptophan in the cytosol. Tryptophan synthase (indoleglycerol phosphate) (EC 4.2.1.20), encoded by WP_019957274.1 and WP_019957275.1.
- C'-(3-Indolyl)-glycerol 3-phosphate → Glyceraldehyde 3-phosphate + Indole in the cytosol. Tryptophan synthase (indoleglycerol phosphate) (EC 4.2.1.20), encoded by WP_019957275.1.
- Indole + L-Serine → H2O + L-Tryptophan in the cytosol. Tryptophan synthase (indole) (EC 4.2.1.20), encoded by WP_019957274.1 or WP_019959078.1.
- 2-Oxoglutarate + L-Phenylalanine ⇌ L-Glutamate + Phenylpyruvate in the cytosol. Phenylalanine transaminase (EC 2.6.1.9), encoded by WP_019957463.1 or WP_019958104.1 or WP_019958741.1.
- 2-Oxoglutarate + L-Tyrosine ⇌ 3-(4-Hydroxyphenyl)pyruvate + L-Glutamate in the cytosol. Tyrosine transaminase (EC 2.6.1.1, 2.6.1.5, 2.6.1.57), encoded by WP_019958104.1 or WP_019958741.1.
- CoA + Phenylpyruvate + Ferredoxin (oxidized form 4:2) ⇌ CO2 + H+ + Phenylacetyl-CoA + Ferredoxin (reduced form 4:2) in the cytosol. Indolepyruvate ferredoxin oxidoreductase (phenylpyvurate), no gene assigned.
- Chorismate → Prephenate in the cytosol. Chorismate mutase (EC 5.4.99.5), encoded by WP_019957205.1.
- NAD+ + Prephenate → 3-(4-Hydroxyphenyl)pyruvate + CO2 + NADH in the cytosol. Prephenate dehydrogenase (EC 1.3.1.12), encoded by WP_019957568.1.
- H+ + Prephenate → CO2 + H2O + Phenylpyruvate in the cytosol. Prephenate dehydratase (EC 4.2.1.91), encoded by WP_019957205.1.